Organism: Corynebacterium endometrii. Proteins placed by automatic annotation (unreviewed entries).

Sub-pathway: L-leucine from 3-methyl-2-oxobutanoate
Step 1 of 4: 2-isopropylmalate synthase (EC 2.3.3.13). Genes: leuA (CENDO_01015, A0A4P7QFS9)
  3-methyl-2-oxobutanoate + acetyl-CoA + H2O = (2S)-2-isopropylmalate + CoA + H(+) [RHEA:21524]
Step 2 of 4: 3-isopropylmalate dehydratase (EC 4.2.1.33). Genes: leuC (CENDO_05185, A0A4P7QF58), leuD (CENDO_05190, A0A4P7QFL3)
  (2R,3S)-3-isopropylmalate = (2S)-2-isopropylmalate [RHEA:32287]
Step 3 of 4: 3-isopropylmalate dehydrogenase (EC 1.1.1.85). Genes: leuB (CENDO_05095, A0A4V1CEJ3)
  (2R,3S)-3-isopropylmalate + NAD(+) = 4-methyl-2-oxopentanoate + CO2 + NADH [RHEA:32271]
Step 4 of 4: branched-chain-amino-acid transaminase (EC 2.6.1.42). Genes: ilvE1 (CENDO_07825, A0A4P7QGW5)
  L-leucine + 2-oxoglutarate = 4-methyl-2-oxopentanoate + L-glutamate [RHEA:18321]
  L-isoleucine + 2-oxoglutarate = (S)-3-methyl-2-oxopentanoate + L-glutamate [RHEA:24801]
  L-valine + 2-oxoglutarate = 3-methyl-2-oxobutanoate + L-glutamate [RHEA:24813]

Pathway: L-leucine biosynthesis (amino-acid biosynthesis) in Corynebacterium endometrii.
